XMP biosynthesis via de novo pathway in Acinetobacter rudis CIP 110305

Class: Purine metabolism. Proteins placed by automatic annotation (unreviewed entries).

Sub-pathway: XMP from IMP
Step 1 of 1: IMP dehydrogenase (EC 1.1.1.205). Genes: guaB (F945_00199, S3NN86)
  IMP + NAD(+) + H2O = XMP + NADH + H(+) [RHEA:11708]
